# One carbon pool by folate - Massilia endophytica
KEGG pathway meny00670
Organism: Massilia endophytica (Prokaryotes > Bacteria > Betaproteobacteria > Massilia)
Derived from the reference map by orthology, which does not show that the pathway is active here.
Class: Metabolism > Metabolism of cofactors and vitamins

Methionine degradation (module M00035, partly present):
Step 1: L-Methionine => S-Adenosyl-L-methionine. Orthophosphate + Diphosphate + S-Adenosyl-L-methionine <=> ATP + L-Methionine + H2O (R00177, EC 2.5.1.6). Catalysed by S-adenosylmethionine synthetase: metK (LSQ66_20440).
Step 2: S-Adenosyl-L-methionine => S-Adenosyl-L-homocysteine. Reaction R04858. No gene is listed for this step.
Step 3: S-Adenosyl-L-homocysteine => L-Homocysteine. S-Adenosyl-L-homocysteine + H2O <=> Adenosine + L-Homocysteine (R00192, EC 3.13.2.1). Catalysed by adenosylhomocysteinase: ahcY (LSQ66_20430).
Step 4: L-Serine + L-Homocysteine => L-Cystathionine. L-Serine + L-Homocysteine <=> L-Cystathionine + H2O (R01290, EC 4.2.1.22). Catalysed by cystathionine beta-synthase: LSQ66_17155.

C1-unit interconversion, prokaryotes (module M00140, partly present):
Step 1: Tetrahydrofolate <=> 5,10-Methylenetetrahydrofolate. 5,10-Methylenetetrahydrofolate + Glycine + H2O <=> Tetrahydrofolate + L-Serine (R00945, EC 2.1.2.1). Catalysed by glycine hydroxymethyltransferase: LSQ66_04765.
Step 2: 5,10-Methylenetetrahydrofolate <=> 5,10-Methenyltetrahydrofolate. 5,10-Methylenetetrahydrofolate + NADP+ <=> 5,10-Methenyltetrahydrofolate + NADPH (R01220, EC 1.5.1.5). Catalysed by methylenetetrahydrofolate dehydrogenase (NADP+) / methenyltetrahydrofolate cyclohydrolase: folD (LSQ66_16290).
Step 3: 5,10-Methenyltetrahydrofolate <=> 10-Formyltetrahydrofolate. 5,10-Methenyltetrahydrofolate + H2O <=> 10-Formyltetrahydrofolate + H+ (R01655, EC 3.5.4.9). Catalysed by methylenetetrahydrofolate dehydrogenase (NADP+) / methenyltetrahydrofolate cyclohydrolase: folD.
Step 4: 10-Formyltetrahydrofolate <=> Tetrahydrofolate. Reaction R00943. No gene is listed for this step.

Further reactions:
- 5-Methyltetrahydrofolate <=> Tetrahydrofolate. 5-Methyltetrahydrofolate + L-Homocysteine <=> Tetrahydrofolate + L-Methionine (R00946, EC 2.1.1.13). Catalysed by 5-methyltetrahydrofolate--homocysteine methyltransferase: metH (LSQ66_00740).
- Tetrahydrofolate <=> 5,10-Methylenetetrahydrofolate. [Protein]-S8-aminomethyldihydrolipoyllysine + Tetrahydrofolate <=> Dihydrolipoylprotein + 5,10-Methylenetetrahydrofolate + Ammonia (R04125, EC 2.1.2.10). Catalysed by glycine cleavage system T protein (aminomethyltransferase): gcvT (LSQ66_10660).
- 5,10-Methylenetetrahydrofolate <=> Dihydrofolate. dUMP + 5,10-Methylenetetrahydrofolate <=> Dihydrofolate + dTMP (R02101, EC 2.1.1.45). Catalysed by thymidylate synthase: LSQ66_08280.
- Dihydrofolate <=> Tetrahydrofolate. Tetrahydrofolate + NAD+ <=> Dihydrofolate + NADH + H+ (R00936, EC 1.5.1.3). Catalysed by dihydrofolate reductase: LSQ66_08245.
- Dihydrofolate <=> Tetrahydrofolate. Tetrahydrofolate + NADP+ <=> Dihydrofolate + NADPH + H+ (R00939, EC 1.5.1.3). Catalysed by dihydrofolate reductase: LSQ66_08245.
- 5,10-Methylenetetrahydrofolate => 5-Methyltetrahydrofolate. 5-Methyltetrahydrofolate + NAD+ <=> 5,10-Methylenetetrahydrofolate + NADH + H+ (R07168, EC 1.5.1.54). Catalysed by methylenetetrahydrofolate reductase (NADH): metF (LSQ66_20420).
- 5,10-Methenyltetrahydrofolate => Folinic acid. Folinic acid <=> 5,10-Methenyltetrahydrofolate + H2O (R02300, EC 2.1.2.10). Catalysed by glycine cleavage system T protein (aminomethyltransferase): gcvT.
- Folinic acid => 5,10-Methenyltetrahydrofolate. ATP + Folinic acid + H+ <=> ADP + Orthophosphate + 5,10-Methenyltetrahydrofolate (R02301, EC 6.3.3.2). Catalysed by 5-formyltetrahydrofolate cyclo-ligase: LSQ66_20415.
- 5,10-Methenyltetrahydrofolate => Tetrahydrofolate. 5'-Phosphoribosylglycinamide + 5,10-Methenyltetrahydrofolate + H2O <=> 5'-Phosphoribosyl-N-formylglycinamide + Tetrahydrofolate (R04326, EC 2.1.2.2). Catalysed by phosphoribosylglycinamide formyltransferase 1: purN (LSQ66_16155).
- 10-Formyltetrahydrofolate => Tetrahydrofolate. 10-Formyltetrahydrofolate + H2O <=> Formate + Tetrahydrofolate (R00944, EC 3.5.1.10). Catalysed by formyltetrahydrofolate deformylase: purU (LSQ66_05365).
- 10-Formyltetrahydrofolate <=> Tetrahydrofolate. 10-Formyltetrahydrofolate + 5'-Phosphoribosylglycinamide <=> Tetrahydrofolate + 5'-Phosphoribosyl-N-formylglycinamide (R04325, EC 2.1.2.2). Catalysed by phosphoribosylglycinamide formyltransferase 1: purN.
- 10-Formyltetrahydrofolate <=> Tetrahydrofolate. 10-Formyltetrahydrofolate + 1-(5'-Phosphoribosyl)-5-amino-4-imidazolecarboxamide <=> Tetrahydrofolate + 1-(5'-Phosphoribosyl)-5-formamido-4-imidazolecarboxamide (R04560, EC 2.1.2.3). Catalysed by phosphoribosylaminoimidazolecarboxamide formyltransferase / IMP cyclohydrolase: purH (LSQ66_00950).
- Folate => Tetrahydrofolate. Tetrahydrofolate + 2 NAD+ <=> Folate + 2 NADH + 2 H+ (R00937, EC 1.5.1.3). Catalysed by dihydrofolate reductase: LSQ66_08245.
- Folate => Tetrahydrofolate. Tetrahydrofolate + 2 NADP+ <=> Folate + 2 NADPH + 2 H+ (R00940, EC 1.5.1.3). Catalysed by dihydrofolate reductase: LSQ66_08245.
- Folate <=> Dihydrofolate. Dihydrofolate + NAD+ <=> Folate + NADH + H+ (R02235, EC 1.5.1.3). Catalysed by dihydrofolate reductase: LSQ66_08245.
- Folate <=> Dihydrofolate. Dihydrofolate + NADP+ <=> Folate + NADPH + H+ (R02236, EC 1.5.1.3). Catalysed by dihydrofolate reductase: LSQ66_08245.

Other genes on the map:
- gcvP (LSQ66_10670): aminomethyl-transferring glycine dehydrogenase [K00281; EC 1.4.4.2]
- lpdA (LSQ66_10140): dihydrolipoyl dehydrogenase [K00382; EC 1.8.1.4]
- lpdA (LSQ66_13955): dihydrolipoyl dehydrogenase [K00382; EC 1.8.1.4]
- lpdA (LSQ66_16270): dihydrolipoyl dehydrogenase [K00382; EC 1.8.1.4]
- LSQ66_22760: dihydrolipoyl dehydrogenase [K00382; EC 1.8.1.4]
- gcvH (LSQ66_10665): glycine cleavage system protein GcvH [K02437]

Modules complete in this genome:
- Tetrahydrofolate biosynthesis, GTP => THF (M00126)
- Glycine cleavage system (M00621)
